Pyrimidine biosynthesis in Neptuniibacter halophilus LMG 25378

Genome GCF_030295765.1 (Gammaproteobacteria); 10 of 10 orthologous groups present.

- PyrB, Asparta (COG0540; Hte carbamoyltransferase, catalytic subunit): QUD59_RS09505 (WP_286236684.1, 335 aa)
- PyrC, Dihydroorotase (COG0418; EC 3.5.2.3): QUD59_RS02570 (WP_286239389.1, 342 aa)
  (S)-dihydroorotate + H2O = N-carbamoyl-L-aspartate + H(+)
- AllB, Dihydroorotase (COG0044; EC 3.5.2.3): QUD59_RS09500 (WP_286236683.1, 429 aa), QUD59_RS15480 (WP_286238076.1, 480 aa), QUD59_RS17375 (WP_286238527.1, 443 aa)
  (S)-dihydroorotate + H2O = N-carbamoyl-L-aspartate + H(+)
- PyrD, Dihydroorotate dehydrogenase (COG0167; EC 1.3.5.2): QUD59_RS16050 (WP_286238195.1, 342 aa)
  (S)-dihydroorotate + a quinone = orotate + a quinol
- PyrE, Orotate phosphoribosyltransferase (COG0461; EC 2.4.2.10): QUD59_RS07305 (WP_286240526.1, 213 aa)
  orotidine 5'-phosphate + diphosphate = orotate + 5-phospho-alpha-D-ribose 1-diphosphate
- PyrF, Orotidine-5'-phosphate decarboxylase (COG0284; EC 4.1.1.23): QUD59_RS04015 (WP_286239754.1, 236 aa)
  orotidine 5'-phosphate + H(+) = UMP + CO2
- Adk, Adenylate kinase (COG0563; EC 2.7.4.3): QUD59_RS11470 (WP_286237140.1, 219 aa)
  AMP + ATP = 2 ADP
- PyrH, Uridylate kinase (COG0528; EC 2.7.4.22): QUD59_RS10050 (WP_286236817.1, 252 aa)
  UMP + ATP = UDP + ADP
- Ndk, Nucleoside diphosphate kinase (COG0105; EC 2.7.4.6): QUD59_RS11015 (WP_286237046.1, 135 aa)
  (1) a ribonucleoside 5'-diphosphate + ATP = a ribonucleoside 5'-triphosphate + ADP. (2) a 2'-deoxyribonucleoside 5'-diphosphate + ATP = a 2'-deoxyribonucleoside 5'-triphosphate + ADP
- PyrG, CTP synthase (UTP-ammonia lyase) (COG0504; EC 6.3.4.2): QUD59_RS10125 (WP_286236835.1, 541 aa)
  UTP + L-glutamine + ATP + H2O = CTP + L-glutamate + ADP + phosphate + 2 H(+)
